Organism: Taishania pollutisoli. Proteins placed by automatic annotation (unreviewed entries).

Member: 3-hydroxyacyl-CoA dehydrogenase (EC 1.1.1.35). Genes: H9Y05_02885 (A0A8J6PAX7)
  a (3S)-3-hydroxyacyl-CoA + NAD(+) = a 3-oxoacyl-CoA + NADH + H(+) [RHEA:22432]

Pathway: fatty acid beta-oxidation (lipid metabolism) in Taishania pollutisoli.
